Organism: Propionispora vibrioides. Proteins placed by automatic annotation (unreviewed entries).

Sub-pathway: phenylpyruvate from prephenate
Step 1 of 1: prephenate dehydratase (EC 4.2.1.51). Genes: pheA (SAMN04490178_11992, A0A1H8X3Q9)
  prephenate + H(+) = 3-phenylpyruvate + CO2 + H2O [RHEA:21648]

Pathway: L-phenylalanine biosynthesis (amino-acid biosynthesis) in Propionispora vibrioides.
